EMBL GEMs Nitrosomonas oligotropha Nm75: PHAs Metabolism
Organism: Nitrosomonas oligotropha Nm75
10 reactions and 1 gene.
The model file names no subsystems; reactions are grouped by the subsystem or pathway that their identifiers have in BiGG, VMH, KEGG or MetaCyc, so a group may be only a fragment of its pathway.

- (R)-3-Hydroxydecanoyl-[acyl-carrier protein] + Coenzyme A ⇌ Acyl carrier protein + (R)-Hydroxydecanoyl-CoA in the cytosol. 3 Hydroxyacyl ACPCoA Transacylase, no gene assigned.
- (R)-3-Hydroxydodecanoyl-[acyl-carrier protein] + Coenzyme A ⇌ Acyl carrier protein + (R)-3-Hydroxydodecanoyl-CoA in the cytosol. 3 Hydroxyacyl ACPCoA Transacylase, no gene assigned.
- (R)-3-Hydroxytetradecanoyl-[acyl-carrier protein] + Coenzyme A ⇌ Acyl carrier protein + (R)-3-hydroxytetradecanoyl-coa in the cytosol. 3 Hydroxyacyl ACPCoA Transacylase, no gene assigned.
- (R)-3-Hydroxyhexanoyl-[acyl-carrier protein] + Coenzyme A ⇌ Acyl carrier protein + (R)-Hydroxyhexanoyl-CoA in the cytosol. 3 Hydroxyacyl ACPCoA Transacylase, no gene assigned.
- (R)-3-Hydroxyoctanoyl-[acyl-carrier protein] + Coenzyme A ⇌ Acyl carrier protein + (R)-Hydroxyoctanoyl-CoA in the cytosol. 3 Hydroxyacyl ACPCoA Transacylase, no gene assigned.
- 3-Oxooctanoyl-CoA + H+ + Nicotinamide adenine dinucleotide phosphate - reduced ⇌ Nicotinamide adenine dinucleotide phosphate + (R)-Hydroxyoctanoyl-CoA in the cytosol. 3R  3 Hydroxyacyl CoANADP oxidoreductase (EC 1.1.1.36), encoded by WP_090316319.1.
- 3-Oxohexanoyl-CoA + H+ + Nicotinamide adenine dinucleotide phosphate - reduced ⇌ Nicotinamide adenine dinucleotide phosphate + (R)-Hydroxyhexanoyl-CoA in the cytosol. 3R  3 Hydroxyacyl CoANADP oxidoreductase (EC 1.1.1.36), encoded by WP_090316319.1.
- 3-Oxotetradecanoyl-CoA + H+ + Nicotinamide adenine dinucleotide phosphate - reduced ⇌ Nicotinamide adenine dinucleotide phosphate + (R)-3-hydroxytetradecanoyl-coa in the cytosol. 3R  3 Hydroxyacyl CoANADP oxidoreductase (EC 1.1.1.36), encoded by WP_090316319.1.
- 3-Oxododecanoyl-CoA + H+ + Nicotinamide adenine dinucleotide phosphate - reduced ⇌ Nicotinamide adenine dinucleotide phosphate + (R)-3-Hydroxydodecanoyl-CoA in the cytosol. R  Hydroxyacyl CoANADP oxidoreductase, encoded by WP_090316319.1.
- 3-Oxodecanoyl-CoA + H+ + Nicotinamide adenine dinucleotide phosphate - reduced ⇌ Nicotinamide adenine dinucleotide phosphate + (R)-Hydroxydecanoyl-CoA in the cytosol. 3R  3 Hydroxyacyl CoANADP oxidoreductase (EC 1.1.1.36), encoded by WP_090316319.1.